MapMan bin: Cellular respiration > oxidative phosphorylation > cytochrome c oxidase complex > accessory assembly components > component COX19
Species: Eucalyptus grandis
Database: MapMan bin assignment (PLAZA 5.0)
Identifier: 2.4.5.2.7
Parent bin: Cellular respiration > oxidative phosphorylation > cytochrome c oxidase complex > accessory assembly components

Genes assigned to this bin (2):
- LOC104444511 (cytochrome c oxidase assembly protein COX19)
- LOC104449905 (cytochrome c oxidase assembly protein COX19)
